Beta oxidation of unsaturated fatty acids (n-9) (peroxisomal) in Haemonchus contortus
Subsystem of Haecon_GEMv09 (haecon-GEM), a genome-scale metabolic model of Haemonchus contortus. It holds 38 reactions and 8 genes.

reaction | equation | compartment | EC | gene rule | PMID
MAR03326 | FAD + hexacosenoyl-CoA -> FADH2 + trans,cis-2,17-hexacosadienoyl-CoA | peroxisome | 1.3.3.6 | V3C99_007326 or V3C99_009513 or V3C99_009514 | -
MAR03327 | H2O + trans,cis-2,17-hexacosadienoyl-CoA -> 3(S)-hydroxy-hexacosenoyl-CoA | peroxisome | 4.2.1.17 | V3C99_005832 and V3C99_013502 and V3C99_013974 | -
MAR03328 | 3(S)-hydroxy-hexacosenoyl-CoA + NAD+ -> 3-oxo-hexacosenoyl-CoA + H+ + NADH | peroxisome | 1.1.1.35, 1.1.1.211 | V3C99_011642 and V3C99_013974 | -
MAR03329 | 3-oxo-hexacosenoyl-CoA + CoA -> (15Z)-tetracosenoyl-CoA + acetyl-CoA | peroxisome | 2.3.1.16 | V3C99_015297 | -
MAR03330 | (15Z)-tetracosenoyl-CoA + FAD -> FADH2 + trans,cis-2,15-tetracosadienoyl-CoA | peroxisome | 1.3.3.6 | V3C99_007326 or V3C99_009513 or V3C99_009514 | -
MAR03331 | H2O + trans,cis-2,15-tetracosadienoyl-CoA -> 3(S)-hydroxy-cis-15-tetracosaenoyl-CoA | peroxisome | 4.2.1.17 | V3C99_005832 and V3C99_013502 and V3C99_013974 | -
MAR03332 | 3(S)-hydroxy-cis-15-tetracosaenoyl-CoA + NAD+ -> 3-oxo-cis-15-tetracosaenoyl-CoA + H+ + NADH | peroxisome | 1.1.1.35, 1.1.1.211 | V3C99_011642 and V3C99_013974 | -
MAR03333 | 3-oxo-cis-15-tetracosaenoyl-CoA + CoA -> (13Z)-docosenoyl-CoA + acetyl-CoA | peroxisome | 2.3.1.16 | V3C99_015297 | -
MAR03334 | (13Z)-docosenoyl-CoA + FAD -> FADH2 + trans,cis-2,13-docosadienoyl-CoA | peroxisome | 1.3.3.6 | V3C99_007326 or V3C99_009513 or V3C99_009514 | -
MAR03335 | H2O + trans,cis-2,13-docosadienoyl-CoA -> 3(S)-hydroxy-13-cis-docosenoyl-CoA | peroxisome | 4.2.1.17 | V3C99_005832 and V3C99_013502 and V3C99_013974 | -
MAR03336 | 3(S)-hydroxy-13-cis-docosenoyl-CoA + NAD+ -> 3-oxo-13cis-docosenoyl-CoA + H+ + NADH | peroxisome | 1.1.1.35, 1.1.1.211 | V3C99_011642 and V3C99_013974 | -
MAR03337 | 3-oxo-13cis-docosenoyl-CoA + CoA -> (11Z)-eicosenoyl-CoA + acetyl-CoA | peroxisome | 2.3.1.16 | V3C99_015297 | -
MAR03338 | (11Z)-eicosenoyl-CoA + FAD -> FADH2 + trans,cis-2,11-eicosadienoyl-CoA | peroxisome | 1.3.3.6 | V3C99_007326 or V3C99_009513 or V3C99_009514 | -
MAR03339 | H2O + trans,cis-2,11-eicosadienoyl-CoA -> 3(S)-hydroxy-11-cis-eicosenoyl-CoA | peroxisome | 4.2.1.17 | V3C99_005832 and V3C99_013502 and V3C99_013974 | -
MAR03340 | 3(S)-hydroxy-11-cis-eicosenoyl-CoA + NAD+ -> 3-oxo-11-cis-eicosenoyl-CoA + H+ + NADH | peroxisome | 1.1.1.35, 1.1.1.211 | V3C99_011642 and V3C99_013974 | -
MAR03341 | 3-oxo-11-cis-eicosenoyl-CoA + CoA -> acetyl-CoA + oleoyl-CoA | peroxisome | 2.3.1.16 | V3C99_015297 | -
MAR03342 | FAD + oleoyl-CoA -> FADH2 + trans,cis-octadeca-2,9-dienoyl-CoA | peroxisome | 1.3.3.6 | V3C99_007326 or V3C99_009513 or V3C99_009514 | -
MAR03343 | H2O + trans,cis-octadeca-2,9-dienoyl-CoA -> (S)-3-hydroxyoleyleoyl-CoA | peroxisome | 4.2.1.17 | V3C99_005832 and V3C99_013502 and V3C99_013974 | -
MAR03344 | (S)-3-hydroxyoleyleoyl-CoA + NAD+ -> 3-oxooleoyl-CoA + H+ + NADH | peroxisome | 1.1.1.35, 1.1.1.211 | V3C99_011642 and V3C99_013974 | -
MAR03345 | 3-oxooleoyl-CoA + CoA -> 7-hexadecenoyl-CoA + acetyl-CoA | peroxisome | 2.3.1.16 | V3C99_015297 | -
MAR03346 | 7-hexadecenoyl-CoA + FAD -> FADH2 + trans,cis-hexadeca-2,7-dienoyl-CoA | peroxisome | 1.3.3.6 | V3C99_007326 or V3C99_009513 or V3C99_009514 | -
MAR03347 | H2O + trans,cis-hexadeca-2,7-dienoyl-CoA -> (S)-3-hydroxy-7-hexadecenoyl-CoA | peroxisome | 4.2.1.17 | V3C99_005832 and V3C99_013502 and V3C99_013974 | -
MAR03348 | (S)-3-hydroxy-7-hexadecenoyl-CoA + NAD+ -> 3-oxo-7-hexadecenoyl-CoA + H+ + NADH | peroxisome | 1.1.1.35, 1.1.1.211 | V3C99_011642 and V3C99_013974 | -
MAR03349 | 3-oxo-7-hexadecenoyl-CoA + CoA -> 5-tetradecenoyl-CoA + acetyl-CoA | peroxisome | 2.3.1.16 | V3C99_015297 | -
MAR03350 | 5-tetradecenoyl-CoA + FAD -> FADH2 + trans,cis-myristo-2,5-dienoyl-CoA | peroxisome | 1.3.3.6 | V3C99_007326 or V3C99_009513 or V3C99_009514 | -
MAR03351 | H2O + trans,cis-myristo-2,5-dienoyl-CoA -> cis-(3S)-hydroxytetradec-5-enoyl-CoA | peroxisome | 4.2.1.17 | V3C99_005832 and V3C99_013502 and V3C99_013974 | -
MAR03352 | cis-(3S)-hydroxytetradec-5-enoyl-CoA + NAD+ -> 3-oxomyrist-5-enoyl-CoA + H+ + NADH | peroxisome | 1.1.1.35, 1.1.1.211 | V3C99_011642 and V3C99_013974 | -
MAR03353 | 3-oxomyrist-5-enoyl-CoA + CoA -> (3Z)-dodecenoyl-CoA + acetyl-CoA | peroxisome | 2.3.1.16 | V3C99_015297 | -
3-cis-Dodecenoyl-CoA delta3-cis-delta2-trans-isomerase | (2E)-dodecenoyl-CoA <-> (3Z)-dodecenoyl-CoA | peroxisome | 5.3.3.8 | V3C99_005832 and V3C99_013502 and V3C99_013974 | -
MAR03375 | (2E)-dodecenoyl-CoA <-> (5Z)-dodecenoyl-CoA | peroxisome | 5.3.3.8 | V3C99_005832 and V3C99_013502 and V3C99_013974 | -
MAR03276 | FAD + palmitoleoyl-CoA <-> FADH2 + trans,cis-hexadeca-2,9-dienoyl-CoA | peroxisome | 1.3.99.3, 1.3.3.6 | V3C99_007326 or V3C99_009513 or V3C99_009514 | -
MAR03365 | H2O + trans,cis-hexadeca-2,9-dienoyl-CoA -> (S)-3-hydroxypalmitoleoyl-CoA | peroxisome | 4.2.1.17 | V3C99_005832 and V3C99_013502 and V3C99_013974 | -
MAR03367 | (S)-3-hydroxypalmitoleoyl-CoA + NAD+ -> 3-oxopalmitoleoyl-CoA + H+ + NADH | peroxisome | 1.1.1.35, 1.1.1.211 | V3C99_011642 and V3C99_013974 | -
MAR03368 | 3-oxopalmitoleoyl-CoA + CoA -> (7Z)-tetradecenoyl-CoA + acetyl-CoA | peroxisome | 2.3.1.16 | V3C99_015297 | -
MAR03289 | (7Z)-tetradecenoyl-CoA + FAD <-> FADH2 + trans,cis-myristo-2,7-dienoyl-CoA | peroxisome | 1.3.99.3, 1.3.3.6 | V3C99_007326 or V3C99_009513 or V3C99_009514 | -
MAR03370 | H2O + trans,cis-myristo-2,7-dienoyl-CoA -> cis-(3S)-hydroxytetradec-7-enoyl-CoA | peroxisome | 4.2.1.17 | V3C99_005832 and V3C99_013502 and V3C99_013974 | -
MAR03372 | cis-(3S)-hydroxytetradec-7-enoyl-CoA + NAD+ -> 3-oxomyrist-7-enoyl-CoA + H+ + NADH | peroxisome | 1.1.1.35, 1.1.1.211 | V3C99_011642 and V3C99_013974 | -
MAR03373 | 3-oxomyrist-7-enoyl-CoA + CoA -> (5Z)-dodecenoyl-CoA + acetyl-CoA | peroxisome | 2.3.1.16 | V3C99_015297 | -